Mitochondrial fatty acid beta-oxidation in Mohoua ochrocephala

Class: Lipid metabolism. Proteins placed by automatic annotation (unreviewed entries).

Member: medium-chain acyl-CoA dehydrogenase (EC 1.3.8.7). Genes: Acadm_0 (MOHOCH_R03742, A0A7K7XB43), Acadm_1 (MOHOCH_R01248, A0A7K7XRS8)
  hexanoyl-CoA + oxidized [electron-transfer flavoprotein] + H(+) = (2E)-hexenoyl-CoA + reduced [electron-transfer flavoprotein] [RHEA:43464]
  oxidized [electron-transfer flavoprotein] + hexadecanoyl-CoA + H(+) = (2E)-hexadecenoyl-CoA + reduced [electron-transfer flavoprotein] [RHEA:43448]
  tetradecanoyl-CoA + oxidized [electron-transfer flavoprotein] + H(+) = (2E)-tetradecenoyl-CoA + reduced [electron-transfer flavoprotein] [RHEA:47316]
  dodecanoyl-CoA + oxidized [electron-transfer flavoprotein] + H(+) = (2E)-dodecenoyl-CoA + reduced [electron-transfer flavoprotein] [RHEA:47296]
  a medium-chain 2,3-saturated fatty acyl-CoA + oxidized [electron-transfer flavoprotein] + H(+) = a medium-chain (2E)-enoyl-CoA + reduced [electron-transfer flavoprotein] [RHEA:14477]
  pentanoyl-CoA + oxidized [electron-transfer flavoprotein] + H(+) = (2E)-pentenoyl-CoA + reduced [electron-transfer flavoprotein] [RHEA:43456]
  decanoyl-CoA + oxidized [electron-transfer flavoprotein] + H(+) = (2E)-decenoyl-CoA + reduced [electron-transfer flavoprotein] [RHEA:48176]
  octanoyl-CoA + oxidized [electron-transfer flavoprotein] + H(+) = (2E)-octenoyl-CoA + reduced [electron-transfer flavoprotein] [RHEA:48180]
Member: long-chain-acyl-CoA dehydrogenase (EC 1.3.8.8). Genes: Acadl (MOHOCH_R13273, A0A7K7X5R1)
  hexanoyl-CoA + oxidized [electron-transfer flavoprotein] + H(+) = (2E)-hexenoyl-CoA + reduced [electron-transfer flavoprotein] [RHEA:43464]
  tetradecanoyl-CoA + oxidized [electron-transfer flavoprotein] + H(+) = (2E)-tetradecenoyl-CoA + reduced [electron-transfer flavoprotein] [RHEA:47316]
  oxidized [electron-transfer flavoprotein] + hexadecanoyl-CoA + H(+) = (2E)-hexadecenoyl-CoA + reduced [electron-transfer flavoprotein] [RHEA:43448]
  dodecanoyl-CoA + oxidized [electron-transfer flavoprotein] + H(+) = (2E)-dodecenoyl-CoA + reduced [electron-transfer flavoprotein] [RHEA:47296]
  decanoyl-CoA + oxidized [electron-transfer flavoprotein] + H(+) = (2E)-decenoyl-CoA + reduced [electron-transfer flavoprotein] [RHEA:48176]
  octanoyl-CoA + oxidized [electron-transfer flavoprotein] + H(+) = (2E)-octenoyl-CoA + reduced [electron-transfer flavoprotein] [RHEA:48180]
  oxidized [electron-transfer flavoprotein] + (9Z)-octadecenoyl-CoA + H(+) = (2E,9Z)-octadecadienoyl-CoA + reduced [electron-transfer flavoprotein] [RHEA:47300]
  eicosanoyl-CoA + oxidized [electron-transfer flavoprotein] + H(+) = (2E)-eicosenoyl-CoA + reduced [electron-transfer flavoprotein] [RHEA:47236]
  octadecanoyl-CoA + oxidized [electron-transfer flavoprotein] + H(+) = (2E)-octadecenoyl-CoA + reduced [electron-transfer flavoprotein] [RHEA:47240]
  a long-chain 2,3-saturated fatty acyl-CoA + oxidized [electron-transfer flavoprotein] + H(+) = a long-chain (2E)-enoyl-CoA + reduced [electron-transfer flavoprotein] [RHEA:17721]
  (5Z)-tetradecenoyl-CoA + oxidized [electron-transfer flavoprotein] + H(+) = (2E,5Z)-tetradecadienoyl-CoA + reduced [electron-transfer flavoprotein] [RHEA:47448]
  docosanoyl-CoA + oxidized [electron-transfer flavoprotein] + H(+) = (2E)-docosenoyl-CoA + reduced [electron-transfer flavoprotein] [RHEA:47228]
  tetracosanoyl-CoA + oxidized [electron-transfer flavoprotein] + H(+) = (2E)-tetracosenoyl-CoA + reduced [electron-transfer flavoprotein] [RHEA:47232]
